Galactose metabolism in Dactylellina haptotyla CBS 200.50

Class: Carbohydrate metabolism. Proteins placed by automatic annotation (unreviewed entries).

Member: galactokinase (EC 2.7.1.6). Genes: H072_8704 (S8BEB5)
  alpha-D-galactose + ATP = alpha-D-galactose 1-phosphate + ADP + H(+) [RHEA:13553]
Member: UDP-glucose--hexose-1-phosphate uridylyltransferase (EC 2.7.7.12). Genes: H072_4771 (S8AJQ0)
  alpha-D-galactose 1-phosphate + UDP-alpha-D-glucose = alpha-D-glucose 1-phosphate + UDP-alpha-D-galactose [RHEA:13989]
Member: UDP-glucose 4-epimerase (EC 5.1.3.2). Genes: H072_2690 (S8AQK6)
  UDP-alpha-D-glucose = UDP-alpha-D-galactose [RHEA:22168]
